A KEGG organism pathway
Organism: Paracoccus aminovorans (Prokaryotes > Bacteria > Alphaproteobacteria > Paracoccus)
The steps and any description are KEGG's general ones. This genome's genes are matched to them by orthology.

Reactions:
- L-Tyrosine <=> 3-(4-Hydroxyphenyl)pyruvate. L-Tyrosine + 2-Oxoglutarate <=> 3-(4-Hydroxyphenyl)pyruvate + L-Glutamate (R00734, EC 2.6.1.1, 2.6.1.9). Catalysed by aspartate aminotransferase: JCM7685_1953; aspartate aminotransferase: tyrB (JCM7685_0506); histidinol-phosphate aminotransferase: JCM7685_0531, hisC (JCM7685_1775).
- Prephenate => 3-(4-Hydroxyphenyl)pyruvate. Prephenate + NAD+ <=> 3-(4-Hydroxyphenyl)pyruvate + CO2 + NADH + H+ (R01728, EC 1.3.1.12). Catalysed by cyclohexadieny/prephenate dehydrogenase: JCM7685_1774.

Name of this pathway: Novobiocin biosynthesis - Paracoccus aminovorans
KEGG pathway pamn00401
Class: Metabolism > Biosynthesis of other secondary metabolites
